DNA replication in Periophthalmus magnuspinnatus

Class: Genetic information processing. Proteins placed by automatic annotation (unreviewed entries).

Member: ribonucleoside-diphosphate reductase (EC 1.17.4.1). Genes: ENSPMGG00000014150.1 (A0A3B4ALL0)
  a 2'-deoxyribonucleoside 5'-diphosphate + [thioredoxin]-disulfide + H2O = a ribonucleoside 5'-diphosphate + [thioredoxin]-dithiol [RHEA:23252]
